Organism: Inhella inkyongensis. Proteins placed by automatic annotation (unreviewed entries).

Other members. Genes: lspA (HNQ51_003510, A0A840S4F1)

Pathway: lipoprotein biosynthesis (signal peptide cleavage) (protein modification) in Inhella inkyongensis.
